# Vibrio cholerae GXFL1-4

Carbohydrate-active enzymes of this genome, by CAZy family (locus or protein name [GenBank protein]).
Taxonomy ID: 666
Lineage: cellular organisms; Bacteria; Pseudomonadati; Pseudomonadota; Gammaproteobacteria; Vibrionales; Vibrionaceae; Vibrio
Glycoside Hydrolases (GH) in 38 proteins; GlycosylTransferases (GT) in 27 proteins; Polysaccharide Lyases (PL) in 1 proteins; Carbohydrate Esterases (CE) in 4 proteins; Auxiliary Activitys (AA) in 2 proteins; Carbohydrate-Binding Modules (CBM) in 19 proteins

GH1 (1): LY388_11825 [UIP05237.1]
GH2 (1): LY388_08210 [UIP04568.1]
GH3 (1): LY388_15860 (NagZ) [UIP03462.1]
GH4 (1): LY388_12940 [UIP02916.1]
GH9 (1): LY388_16700 [UIP03613.1]
GH13 (3): LY388_14985 (TreC) [UIP03299.1]; LY388_05265 [UIP02229.1]; LY388_02040 [UIP02662.1]
GH18 (1): LY388_03455 [UIP01939.1]
GH18+CBM5 (2): LY388_00765 [UIP02415.1]; LY388_14220 [UIP05399.1]
GH19+CBM5 (1): LY388_15490 [UIP03396.1]
GH20 (2): LY388_16710 [UIP03615.1]; LY388_08740 [UIP04668.1]
GH23 (4): LY388_15825 (SltY) [UIP03455.1]; LY388_17380 (MltC) [UIP03739.1]; LY388_15185 (MltF) [UIP03338.1]; LY388_19595 [UIP05494.1]
GH23+CBM50+CBM50+CBM50 (1): LY388_08650 [UIP04651.1]
GH32 (1): LY388_03290 [UIP01908.1]
GH36 (1): LY388_11195 [UIP05120.1]
GH73 (1): LY388_08870 (FlgJ) [UIP04693.1]
GH77 (1): LY388_00825 (MalQ) [UIP02427.1]
GH94 (1): LY388_16715 [UIP03616.1]
GH102 (1): LY388_08300 (MltA) [UIP04585.1]
GH103 (1): LY388_10060 [UIP04905.1]
GH108 (1): LY388_13850 [UIP03085.1]
GH186 (1): LY388_12920 [UIP02913.1]
GHnc (5): LY388_16035 [UIP03496.1]; LY388_05255 [UIP02227.1]; LY388_12305 [UIP05383.1]; LY388_09765 (MltG) [UIP04848.1]; LY388_14800 (RlpA) [UIP03266.1]
GT1 (1): LY388_07500 [UIP04435.1]
GT2 (4): LY388_18635 [UIP03940.1]; LY388_18630 [UIP03939.1]; LY388_18865 [UIP03983.1]; LY388_12925 (MdoH) [UIP05389.1]
GT4 (5): LY388_18745 [UIP03960.1]; LY388_18645 [UIP03942.1]; LY388_18735 [UIP03958.1]; LY388_14905 (VpsI) [UIP03287.1]; LY388_14930 (VpsD) [UIP03292.1]
GT4+CE4 (1): LY388_18795 [UIP03969.1]
GT5 (1): LY388_11010 (GlgA) [UIP05084.1]
GT9 (3): LY388_18870 [UIP03984.1]; LY388_18815 (WaaF) [UIP03973.1]; LY388_18860 [UIP03982.1]
GT19 (1): LY388_08605 (LpxB) [UIP04642.1]
GT25 (1): LY388_18810 [UIP03972.1]
GT26 (1): LY388_14895 (VpsK) [UIP03285.1]
GT28 (1): LY388_07910 (MurG) [UIP04512.1]
GT30 (1): LY388_18825 (WaaA) [UIP03975.1]
GT32 (1): LY388_18820 [UIP03974.1]
GT35 (1): LY388_00830 [UIP02428.1]
GT51 (2): LY388_16765 (MrcB) [UIP03626.1]; LY388_06770 [UIP04304.1]
GT119 (2): LY388_07905 (FtsW) [UIP04511.1]; LY388_14795 (MrdB) [UIP03265.1]
GT121 (1): LY388_18805 [UIP03971.1]
PLnc (1): LY388_14885 [UIP03283.1]
CE4+CBM12+CBM12 (1): LY388_12960 (CoD) [UIP02920.1]
CE9 (1): LY388_14590 (NagA) [UIP03224.1]
CE11 (1): LY388_07935 (LpxC) [UIP04517.1]
AA10+CBM5 (1): LY388_00270 [UIP02323.1]
AA10+CBM73 (1): LY388_02250 (GbpA) [UIP02702.1]
CBM5+CBM73+GH18 (1): LY388_10075 [UIP04908.1]
CBM5+GH18 (1): LY388_03095 [UIP01873.1]
CBM41+CBM41+CBM48+GH13 (1): LY388_06475 (PulA) [UIP04246.1]
CBM48+GH13 (2): LY388_00820 (GlgB) [UIP02426.1]; LY388_01285 (GlgX) [UIP02515.1]
CBM50 (4): LY388_17105 (NlpD) [UIP03685.1]; LY388_00635 [UIP02391.1]; LY388_00540 (ShyA) [UIP02372.1]; LY388_05650 [UIP04110.1]
CBM50+CBM50+CBM50 (1): LY388_18110 [UIP03862.1]